Pathway: Porphyrin metabolism - Janthinobacterium sp. HH102
KEGG pathway jah00860
Organism: Janthinobacterium sp. HH102 (Prokaryotes > Bacteria > Betaproteobacteria > Janthinobacterium)
Genes are placed on KEGG's reference pathway by orthology. The organism may not use every step.
Class: Metabolism > Metabolism of cofactors and vitamins

Heme biosynthesis, plants and bacteria, glutamate => heme (module M00121, complete in this genome)
Step 1: L-Glutamate => L-Glutamyl-tRNA(Glu). tRNA(Glu) + L-Glutamate + ATP <=> L-Glutamyl-tRNA(Glu) + Diphosphate + AMP (R05578, EC 6.1.1.17). Catalysed by glutamyl-tRNA synthetase: gltX (JAB4_022440).
Step 2: L-Glutamyl-tRNA(Glu) => (S)-4-Amino-5-oxopentanoate. L-Glutamyl-tRNA(Glu) + NADPH + H+ <=> (S)-4-Amino-5-oxopentanoate + tRNA(Glu) + NADP+ (R04109, EC 1.2.1.70). Catalysed by glutamyl-tRNA reductase: hemA (JAB4_004220).
Step 3: (S)-4-Amino-5-oxopentanoate => 5-Aminolevulinate. 5-Aminolevulinate <=> (S)-4-Amino-5-oxopentanoate (R02272, EC 5.4.3.8). Catalysed by glutamate-1-semialdehyde 2,1-aminomutase: hemL (JAB4_051610).
Step 4: 5-Aminolevulinate => Porphobilinogen. 2 5-Aminolevulinate <=> Porphobilinogen + 2 H2O (R00036, EC 4.2.1.24). Catalysed by porphobilinogen synthase: hemB (JAB4_033930).
Step 5: Porphobilinogen => Hydroxymethylbilane. 4 Porphobilinogen + H2O <=> Hydroxymethylbilane + 4 Ammonia (R00084, EC 2.5.1.61). Catalysed by hydroxymethylbilane synthase: hemC (JAB4_021250).
Step 6: Hydroxymethylbilane => Uroporphyrinogen III. Hydroxymethylbilane <=> Uroporphyrinogen III + H2O (R03165, EC 4.2.1.75). Catalysed by uroporphyrinogen-III synthase: hemD (JAB4_021260).
Step 7: Uroporphyrinogen III => Coproporphyrinogen III. Uroporphyrinogen III <=> Coproporphyrinogen III + 4 CO2 (R03197, EC 4.1.1.37). Catalysed by uroporphyrinogen decarboxylase: hemE (JAB4_000950).
Step 8: Coproporphyrinogen III => Protoporphyrinogen IX. Coproporphyrinogen III + Oxygen <=> Protoporphyrinogen IX + 2 CO2 + 2 H2O (R03220, EC 1.3.3.3). Catalysed by coproporphyrinogen III oxidase: hemF (JAB4_049570). Alternatively: Coproporphyrinogen III + 2 S-Adenosyl-L-methionine <=> Protoporphyrinogen IX + 2 CO2 + 2 L-Methionine + 2 5'-Deoxyadenosine (R06895, EC 1.3.98.3). Catalysed by oxygen-independent coproporphyrinogen III oxidase: hemN_1 (JAB4_002330), hemN_2 (JAB4_029970).
Step 9: Protoporphyrinogen IX => Protoporphyrin. Protoporphyrinogen IX + 3 Acceptor <=> Protoporphyrin + 3 Reduced acceptor (R12605, EC 1.3.99.-). Catalysed by protoporphyrinogen IX oxidase: JAB4_054930.
Step 10: Protoporphyrin => Heme. Protoporphyrin + Fe2+ <=> Heme + 2 H+ (R00310, EC 4.98.1.1). Catalysed by protoporphyrin/coproporphyrin ferrochelatase: hemH (JAB4_054520).

Cobalamin biosynthesis, cobyrinate a,c-diamide => cobalamin (module M00122, complete in this genome)
Step 1: Cob(II)yrinate a,c diamide => Adenosyl cobyrinate a,c diamide. 2 ATP + 2 Cob(II)yrinate a,c diamide + [Reduced NADPH---hemoprotein reductase] <=> 2 Triphosphate + 2 Adenosyl cobyrinate a,c diamide + [Oxidized NADPH---hemoprotein reductase] (R12184, EC 2.5.1.17). Catalysed by cob(I)alamin adenosyltransferase: cobO_1 (JAB4_011030); cob(I)alamin adenosyltransferase: cobO_2 (JAB4_012240).
Step 2: Adenosyl cobyrinate a,c diamide => Adenosyl cobyrinate hexaamide. Adenosyl cobyrinate a,c diamide + 4 L-Glutamine + 4 ATP + 4 H2O <=> Adenosyl cobyrinate hexaamide + 4 L-Glutamate + 4 Orthophosphate + 4 ADP (R05225, EC 6.3.5.10). Catalysed by adenosylcobyric acid synthase: cobQ (JAB4_012180).
Step 3: Adenosyl cobyrinate hexaamide => Adenosyl cobinamide. ATP + Adenosyl cobyrinate hexaamide + (R)-1-Aminopropan-2-ol <=> ADP + Orthophosphate + Adenosyl cobinamide (R07302, EC 6.3.1.10). Catalysed by cobalamin biosynthesis protein CobC: hisC_1 (JAB4_012210); adenosylcobinamide-phosphate synthase: cobD (JAB4_012220), cbiB (JAB4_015210).
Step 4: Adenosyl cobinamide => Adenosyl cobinamide phosphate. Adenosyl cobinamide + ATP <=> Adenosyl cobinamide phosphate + ADP (R05221, EC 2.7.1.156). Catalysed by adenosylcobinamide kinase / adenosylcobinamide-phosphate guanylyltransferase: cobP (JAB4_012230). Alternatively: Adenosyl cobinamide + GTP <=> Adenosyl cobinamide phosphate + GDP (R06558, EC 2.7.1.156). Catalysed by adenosylcobinamide kinase / adenosylcobinamide-phosphate guanylyltransferase: cobP.
- Alternative to steps 3-4: Adenosyl cobyrinate hexaamide => Adenosyl cobinamide phosphate. Adenosyl cobyrinate hexaamide + D-1-Aminopropan-2-ol O-phosphate + ATP <=> Adenosyl cobinamide phosphate + ADP + Orthophosphate (R06529, EC 6.3.1.10). Catalysed by cobalamin biosynthesis protein CobC: hisC_1; adenosylcobinamide-phosphate synthase: cobD, cbiB.
Step 5: Adenosyl cobinamide phosphate => Adenosine-GDP-cobinamide. Adenosyl cobinamide phosphate + GTP <=> Adenosine-GDP-cobinamide + Diphosphate (R05222, EC 2.7.7.62). Catalysed by adenosylcobinamide kinase / adenosylcobinamide-phosphate guanylyltransferase: cobP.
Step 6: New starting compound: Dimethylbenzimidazole => N1-(5-Phospho-alpha-D-ribosyl)-5,6-dimethylbenzimidazole. Nicotinate D-ribonucleotide + Dimethylbenzimidazole <=> Nicotinate + N1-(5-Phospho-alpha-D-ribosyl)-5,6-dimethylbenzimidazole + H+ (R04148, EC 2.4.2.21). Catalysed by nicotinate-nucleotide--dimethylbenzimidazole phosphoribosyltransferase: cobT_1 (JAB4_012300).
Step 7: N1-(5-Phospho-alpha-D-ribosyl)-5,6-dimethylbenzimidazole => alpha-Ribazole. N1-(5-Phospho-alpha-D-ribosyl)-5,6-dimethylbenzimidazole + H2O <=> alpha-Ribazole + Orthophosphate (R04594, EC 3.1.3.73). Catalysed by alpha-ribazole phosphatase: JAB4_012280.
Step 8: Adenosine-GDP-cobinamide + alpha-Ribazole => Cobamide coenzyme. Cobamide coenzyme + GMP <=> Adenosine-GDP-cobinamide + alpha-Ribazole (R05223, EC 2.7.8.26). Catalysed by adenosylcobinamide-GDP ribazoletransferase: cobS_1 (JAB4_012290).

Further reactions
- Uroporphyrinogen III => Precorrin 2. 2 S-Adenosyl-L-methionine + Uroporphyrinogen III <=> 2 S-Adenosyl-L-homocysteine + Precorrin 2 (R03194, EC 2.1.1.107). Catalysed by uroporphyrin-III C-methyltransferase: cysG (JAB4_018310), sumT (JAB4_026610); uroporphyrin-III C-methyltransferase: JAB4_021270.
- Sirohydrochlorin => Cobalt-sirohydrochlorin. Sirohydrochlorin + Cobalt ion <=> Cobalt-sirohydrochlorin + 2 H+ (R05807, EC 4.99.1.3). Catalysed by sirohydrochlorin cobaltochelatase: JAB4_018280.
- Hydrogenobyrinate a,c diamide => Cob(II)yrinate a,c diamide. Hydrogenobyrinate a,c diamide + Cobalt ion + ATP + H2O <=> Cob(II)yrinate a,c diamide + Orthophosphate + ADP + H+ (R05227, EC 6.6.1.2). Catalysed by cobaltochelatase CobS: cobS_2 (JAB4_021630); cobaltochelatase CobT: cobT_2 (JAB4_021620).
- Coproporphyrin III => Fe-coproporphyrin III. Fe-coproporphyrin III + 2 H+ <=> Coproporphyrin III + Fe2+ (R11329, EC 4.99.1.9). Catalysed by protoporphyrin/coproporphyrin ferrochelatase: hemH.
- Cob(I)yrinate a,c diamide => Adenosyl cobyrinate a,c diamide. Cob(I)yrinate a,c diamide + ATP <=> Adenosyl cobyrinate a,c diamide + Triphosphate (R05220, EC 2.5.1.17). Catalysed by cob(I)alamin adenosyltransferase: cobO_1; cob(I)alamin adenosyltransferase: cobO_2.
- Uroporphyrinogen I => Coproporphyrinogen I. Uroporphyrinogen I <=> Coproporphyrinogen I + 4 CO2 (R04972, EC 4.1.1.37). Catalysed by uroporphyrinogen decarboxylase: hemE.
- Fe2+ => Fe3+. Oxygen + 4 Fe2+ + 4 H+ <=> 4 Fe3+ + 2 H2O (R00078, EC 1.16.3.1). Catalysed by bacterioferritin: JAB4_020250, bfr (JAB4_055540).
- Heme => Heme O. Heme + H2O + trans,trans-Farnesyl diphosphate <=> Heme O + Diphosphate (R07411, EC 2.5.1.141). Catalysed by heme o synthase: ctaB (JAB4_011420).
- Heme O => Heme A. Heme O + H2O + 2 Acceptor <=> Heme A + 2 Reduced acceptor (R07412, EC 1.17.99.9). Catalysed by heme a synthase: ctaA (JAB4_011410).
- Cob(I)alamin => Cobamide coenzyme. ATP + Cob(I)alamin <=> Triphosphate + Cobamide coenzyme (R01492, EC 2.5.1.17). Catalysed by cob(I)alamin adenosyltransferase: cobO_1; cob(I)alamin adenosyltransferase: cobO_2.
- Cobinamide => Adenosyl cobinamide. ATP + Cobinamide <=> Triphosphate + Adenosyl cobinamide (R07268, EC 2.5.1.17). Catalysed by cob(I)alamin adenosyltransferase: cobO_1; cob(I)alamin adenosyltransferase: cobO_2.

Modules complete in this genome
- Heme biosynthesis, plants and bacteria, glutamate => heme (M00121)
- Cobalamin biosynthesis, cobyrinate a,c-diamide => cobalamin (M00122)
